Fatty acid biosynthesis in Aurantiacibacter luteus

Class: Lipid metabolism. Proteins placed by automatic annotation (unreviewed entries).

Member: enoyl-[acyl-carrier-protein] reductase (NADH) (EC 1.3.1.9). Genes: AAW00_08975 (A0A0G9MUH3)
  a 2,3-saturated acyl-[ACP] + NAD(+) = a (2E)-enoyl-[ACP] + NADH + H(+) [RHEA:10240]
Member: beta-ketoacyl-[acyl-carrier-protein] synthase III (EC 2.3.1.180). Genes: fabH (AAW00_01880, A0A0G9MWU2)
  malonyl-[ACP] + acetyl-CoA + H(+) = 3-oxobutanoyl-[ACP] + CO2 + CoA [RHEA:12080]
Member: 3-oxoacyl-[acyl-carrier-protein] reductase (EC 1.1.1.100). Genes: AAW00_04955 (A0A0G9MZL4)
  a (3R)-hydroxyacyl-[ACP] + NADP(+) = a 3-oxoacyl-[ACP] + NADPH + H(+) [RHEA:17397]
Member: beta-ketoacyl-[acyl-carrier-protein] synthase I (EC 2.3.1.41); beta-ketoacyl-[acyl-carrier-protein] synthase II (EC 2.3.1.179). Genes: AAW00_02480 (A0A0G9MX72)
  a fatty acyl-[ACP] + malonyl-[ACP] + H(+) = a 3-oxoacyl-[ACP] + holo-[ACP] + CO2 [RHEA:22836]
  (9Z)-hexadecenoyl-[ACP] + malonyl-[ACP] + H(+) = 3-oxo-(11Z)-octadecenoyl-[ACP] + holo-[ACP] + CO2 [RHEA:55040]
Other members. Genes: AAW00_02005 (A0A0G9MX11), acpP (AAW00_02475, A0A0G9MXB0)
